5-methoxycarbonylmethyl-2-thiouridine-tRNA biosynthesis in Cettia cetti

Class: tRNA modification. Proteins placed by automatic annotation (unreviewed entries).

Other members. Genes: Elp1 (CETCET_R01020, A0A7L3Q3W0), Elp4 (CETCET_R05959, A0A7L3Q4Z9), Urm1 (CETCET_R10715, A0A7L3QDU2), Elp6 (CETCET_R11857, A0A7L3QRX5), Elp2 (CETCET_R01165, A0A7L3R339)
